Organism: Erigeron canadensis
Source: MapMan bin assignment (PLAZA 5.0)

Genes assigned to this bin (1):
- ECA236G3875

MapMan bin: Secondary metabolism > betaines > glycinebetaine biosynthesis > choline monooxygenase
Identifier: 9.3.1.1
Parent bin: Secondary metabolism > betaines > glycinebetaine biosynthesis
